Organism: Epicoccum nigrum. Proteins placed by automatic annotation (unreviewed entries).

Sub-pathway: (4-hydroxyphenyl)pyruvate from prephenate (NADP(+) route)
Step 1 of 1: prephenate dehydrogenase (NADP(+)) (EC 1.3.1.13). Genes: B5807_00537 (A0A1Y2MBU1)
  prephenate + NADP(+) = 3-(4-hydroxyphenyl)pyruvate + CO2 + NADPH [RHEA:21640]

Pathway: L-tyrosine biosynthesis (amino-acid biosynthesis) in Epicoccum nigrum.
